AGORA2 Klebsiella oxytoca JKo3: Glycolysis/gluconeogenesis
Organism: Klebsiella oxytoca JKo3
35 reactions and 56 genes.
Reactions are grouped by the subsystem they have in other AGORA2 strains.

reaction | equation | compartment | EC | gene rule | PMID
6PHBG: 6-phospho-beta-glucosidase | H2O + Salicin 6-phosphate => 2-(Hydroxymethyl)phenol + D-Glucose 6-phosphate | cytoplasm | 3.2.1.86 | Klebsiella_oxytoca_JKo3__.RAST.CDS.3999 or Klebsiella_oxytoca_JKo3__.RAST.CDS.4907 or Klebsiella_oxytoca_JKo3__.RAST.CDS.4359 or Klebsiella_oxytoca_JKo3__.RAST.CDS.3250 or Klebsiella_oxytoca_JKo3__.RAST.CDS.1778 or Klebsiella_oxytoca_JKo3__.RAST.CDS.506 or Klebsiella_oxytoca_JKo3__.RAST.CDS.505 or Klebsiella_oxytoca_JKo3__.RAST.CDS.1426 | -
G6PI: alpha-D-Glucose 6-phosphate ketol-isomerase | D-Glucose 6-phosphate <=> beta-D-glucose 6-phosphate | cytoplasm | 5.3.1.9 | Klebsiella_oxytoca_JKo3__.RAST.CDS.268 | -
G6PI3: beta-D-Glucose 6-phosphate ketol-isomerase | beta-D-glucose 6-phosphate <=> D-Fructose 6-phosphate | cytoplasm | 5.3.1.9 | Klebsiella_oxytoca_JKo3__.RAST.CDS.268 | -
PFK: Phosphofructokinase | ATP + D-Fructose 6-phosphate => ADP + D-Fructose 1,6-bisphosphate + H+ | cytoplasm | 2.7.1.11 | Klebsiella_oxytoca_JKo3__.RAST.CDS.3420 or Klebsiella_oxytoca_JKo3__.RAST.CDS.84 or Klebsiella_oxytoca_JKo3__.RAST.CDS.44 | -
FBA: Fructose-Bisphosphate Aldolase | D-Fructose 1,6-bisphosphate <=> Dihydroxyacetone phosphate + Glyceraldehyde 3-phosphate | cytoplasm | 4.1.2.13 | Klebsiella_oxytoca_JKo3__.RAST.CDS.4932 or Klebsiella_oxytoca_JKo3__.RAST.CDS.3947 | -
TPI: Triose-Phosphate Isomerase | Dihydroxyacetone phosphate <=> Glyceraldehyde 3-phosphate | cytoplasm | 5.3.1.1 | Klebsiella_oxytoca_JKo3__.RAST.CDS.535 or Klebsiella_oxytoca_JKo3__.RAST.CDS.5697 | -
GAPD: Glyceraldehyde-3-Phosphate Dehydrogenase | Glyceraldehyde 3-phosphate + NAD+ + phosphate <=> 3-Phospho-D-glyceroyl phosphate + H+ + NADH | cytoplasm | 1.2.1.12, 1.2.1.59 | Klebsiella_oxytoca_JKo3__.RAST.CDS.2619 or Klebsiella_oxytoca_JKo3__.RAST.CDS.2260 or Klebsiella_oxytoca_JKo3__.RAST.CDS.2564 | -
ACYP: Acylphosphatase | 3-Phospho-D-glyceroyl phosphate + H2O => 3-Phospho-D-glycerate + H+ + phosphate | cytoplasm | 3.6.1.7 | Klebsiella_oxytoca_JKo3__.RAST.CDS.1987 | -
PGK: Phosphoglycerate Kinase | 3-Phospho-D-glycerate + ATP <=> 3-Phospho-D-glyceroyl phosphate + ADP | cytoplasm | 2.7.2.3 | Klebsiella_oxytoca_JKo3__.RAST.CDS.4933 | -
PGM: Phosphoglycerate Mutase | D-Glycerate 2-phosphate <=> 3-Phospho-D-glycerate | cytoplasm | 5.4.2.1, 5.4.2.11, 5.4.2.12 | Klebsiella_oxytoca_JKo3__.RAST.CDS.1691 or Klebsiella_oxytoca_JKo3__.RAST.CDS.600 or Klebsiella_oxytoca_JKo3__.RAST.CDS.2576 or Klebsiella_oxytoca_JKo3__.RAST.CDS.742 or Klebsiella_oxytoca_JKo3__.RAST.CDS.5619 | -
FBP: Fructose-Bisphosphatase | D-Fructose 1,6-bisphosphate + H2O => D-Fructose 6-phosphate + phosphate | cytoplasm | 3.1.3.11 | Klebsiella_oxytoca_JKo3__.RAST.CDS.5693 or Klebsiella_oxytoca_JKo3__.RAST.CDS.473 | -
PGI: Glucose-6-Phosphate Isomerase | D-Glucose 6-phosphate <=> D-Fructose 6-phosphate | cytoplasm | 5.3.1.9 | Klebsiella_oxytoca_JKo3__.RAST.CDS.268 | -
PGMT: Phosphoglucomutase | D-Glucose 1-phosphate <=> D-Glucose 6-phosphate | cytoplasm | 5.4.2.2, 5.4.2.5, 5.4.2.8 | Klebsiella_oxytoca_JKo3__.RAST.CDS.1623 | -
6PHBG2: Salicin 6 phosphate glucohydrolase | H2O + Salicin 6-phosphate => 2-(Hydroxymethyl)phenol + beta-D-glucose 6-phosphate | cytoplasm | 3.2.1.86 | Klebsiella_oxytoca_JKo3__.RAST.CDS.4567 or Klebsiella_oxytoca_JKo3__.RAST.CDS.3999 or Klebsiella_oxytoca_JKo3__.RAST.CDS.4907 or Klebsiella_oxytoca_JKo3__.RAST.CDS.1778 or Klebsiella_oxytoca_JKo3__.RAST.CDS.3250 or Klebsiella_oxytoca_JKo3__.RAST.CDS.4359 or Klebsiella_oxytoca_JKo3__.RAST.CDS.505 or Klebsiella_oxytoca_JKo3__.RAST.CDS.506 or Klebsiella_oxytoca_JKo3__.RAST.CDS.1426 | -
AB6PGH: Arbutin 6-phosphate glucohydrolase | Arbutin 6-phosphate + H2O => D-Glucose 6-phosphate + Hydroquinone | cytoplasm | 3.2.1.86 | Klebsiella_oxytoca_JKo3__.RAST.CDS.1426 or Klebsiella_oxytoca_JKo3__.RAST.CDS.3999 or Klebsiella_oxytoca_JKo3__.RAST.CDS.4907 or Klebsiella_oxytoca_JKo3__.RAST.CDS.506 or Klebsiella_oxytoca_JKo3__.RAST.CDS.505 or Klebsiella_oxytoca_JKo3__.RAST.CDS.4359 or Klebsiella_oxytoca_JKo3__.RAST.CDS.3250 or Klebsiella_oxytoca_JKo3__.RAST.CDS.1778 | -
AB6PGH2: Arbutin 6-phosphate glucohydrolase | Arbutin 6-phosphate + H2O => beta-D-glucose 6-phosphate + Hydroquinone | cytoplasm | 3.2.1.86 | Klebsiella_oxytoca_JKo3__.RAST.CDS.4567 or Klebsiella_oxytoca_JKo3__.RAST.CDS.3999 or Klebsiella_oxytoca_JKo3__.RAST.CDS.4907 or Klebsiella_oxytoca_JKo3__.RAST.CDS.3250 or Klebsiella_oxytoca_JKo3__.RAST.CDS.4359 or Klebsiella_oxytoca_JKo3__.RAST.CDS.1778 or Klebsiella_oxytoca_JKo3__.RAST.CDS.506 or Klebsiella_oxytoca_JKo3__.RAST.CDS.505 or Klebsiella_oxytoca_JKo3__.RAST.CDS.1426 | -
ALCD2x: alcohol dehydrogenase (ethanol) | Ethanol + NAD+ <=> Acetaldehyde + H+ + NADH | cytoplasm | 1.1.1.1, 1.1.1.71 | Klebsiella_oxytoca_JKo3__.RAST.CDS.3027 or Klebsiella_oxytoca_JKo3__.RAST.CDS.5795 or Klebsiella_oxytoca_JKo3__.RAST.CDS.3435 or Klebsiella_oxytoca_JKo3__.RAST.CDS.5512 or Klebsiella_oxytoca_JKo3__.RAST.CDS.542 or Klebsiella_oxytoca_JKo3__.RAST.CDS.2739 or Klebsiella_oxytoca_JKo3__.RAST.CDS.477 | -
ALDD2x: Aldehyde Dehydrogenase (Acetaldehyde, NAD) | Acetaldehyde + H2O + NAD+ => Acetate + 2 H+ + NADH | cytoplasm | 1.2.1.3, 1.2.1.5 | Klebsiella_oxytoca_JKo3__.RAST.CDS.4505 | -
ACS: Acetyl Coenzyme A Synthetase | Acetate + ATP + CoA => Acetyl-CoA + AMP + Diphosphate | cytoplasm | 6.2.1.1 | Klebsiella_oxytoca_JKo3__.RAST.CDS.328 | -
PDHbr: pyruvate dehydrogenase (dihydrolipoamide) reversible | S-Acetyldihydrolipoamide + CoA <=> Acetyl-CoA + dihydrolipoamide | cytoplasm | 2.3.1.12 | Klebsiella_oxytoca_JKo3__.RAST.CDS.883 or Klebsiella_oxytoca_JKo3__.RAST.CDS.2816 | -
PDHc: pyruvate dehydrogenase (dihydrolipoamide dehydrogenase) | dihydrolipoamide + NAD+ => H+ + lipoamide + NADH | cytoplasm | 1.8.1.4 | Klebsiella_oxytoca_JKo3__.RAST.CDS.884 or Klebsiella_oxytoca_JKo3__.RAST.CDS.884 or Klebsiella_oxytoca_JKo3__.RAST.CDS.2815 | -
THMPPC: Thiamin diphosphate carboxylase | Acetaldehyde + Thiamine diphosphate <=> Hydroxy ethyl Thiamin diphosphate | cytoplasm | - | Klebsiella_oxytoca_JKo3__.RAST.CDS.4277 | -
ALDD8x: aldehyde dehydrogenase D glyceraldehyde NAD | D-Glyceraldehyde + H2O + NAD+ => D-glycerate + 2 H+ + NADH | cytoplasm | - | Klebsiella_oxytoca_JKo3__.RAST.CDS.4505 | -
BGLA1: 6-phospho-beta-glucosidase | 6-Phospho-beta-D-glucosyl-(1,4)-D-glucose + H2O => D-Glucose 6-phosphate + D-glucose | cytoplasm | 3.2.1.86 | Klebsiella_oxytoca_JKo3__.RAST.CDS.4907 or Klebsiella_oxytoca_JKo3__.RAST.CDS.3999 or Klebsiella_oxytoca_JKo3__.RAST.CDS.506 or Klebsiella_oxytoca_JKo3__.RAST.CDS.505 or Klebsiella_oxytoca_JKo3__.RAST.CDS.4359 or Klebsiella_oxytoca_JKo3__.RAST.CDS.3250 or Klebsiella_oxytoca_JKo3__.RAST.CDS.1778 or Klebsiella_oxytoca_JKo3__.RAST.CDS.1426 | -
GALM1r: aldose 1-epimerase (glucose), reversible | beta D-glucose <=> D-glucose | cytoplasm | 5.1.3.3 | Klebsiella_oxytoca_JKo3__.RAST.CDS.1692 | -
HEX1: Hexokinase (D-Glucose:ATP) | ATP + D-glucose => ADP + D-Glucose 6-phosphate + H+ | cytoplasm | 2.7.1.1, 2.7.1.2 | Klebsiella_oxytoca_JKo3__.RAST.CDS.4275 or Klebsiella_oxytoca_JKo3__.RAST.CDS.50 | -
ENO: Enolase | D-Glycerate 2-phosphate <=> H2O + Phosphoenolpyruvate | cytoplasm | 4.2.1.11 | Klebsiella_oxytoca_JKo3__.RAST.CDS.4674 | -
PYK: Pyruvate Kinase | ADP + H+ + Phosphoenolpyruvate => ATP + Pyruvate | cytoplasm | 2.7.1.40 | Klebsiella_oxytoca_JKo3__.RAST.CDS.3609 or Klebsiella_oxytoca_JKo3__.RAST.CDS.3379 | -
LDH_L: L-Lactate Dehydrogenase | L-lactate + NAD+ <=> H+ + NADH + Pyruvate | cytoplasm | 1.1.1.27 | Klebsiella_oxytoca_JKo3__.RAST.CDS.5612 or Klebsiella_oxytoca_JKo3__.RAST.CDS.3023 | -
PPS: phosphoenolpyruvate synthase | ATP + H2O + Pyruvate => AMP + 2 H+ + Phosphoenolpyruvate + phosphate | cytoplasm | 2.7.9.2 | Klebsiella_oxytoca_JKo3__.RAST.CDS.3400 | -
FRUK: fructose-1-phosphate kinase | ATP + D-Fructose 1-phosphate => ADP + D-Fructose 1,6-bisphosphate + H+ | cytoplasm | 2.7.1.56 | Klebsiella_oxytoca_JKo3__.RAST.CDS.4034 and unknown gene | -
G1PPi: Glucose-1-phosphatase, irreversible | D-Glucose 1-phosphate + H2O => D-glucose + phosphate | cytoplasm | - | Klebsiella_oxytoca_JKo3__.RAST.CDS.2104 | -
GLGC: glucose-1-phosphate adenylyltransferase | ATP + D-Glucose 1-phosphate + H+ => ADP alpha-D-glucoside(2-) + Diphosphate | cytoplasm | 2.7.7.27 | Klebsiella_oxytoca_JKo3__.RAST.CDS.5407 and unknown gene | -
HEXb: ATPD-glucose 6-phosphotransferase | ATP + beta D-glucose => ADP + beta-D-glucose 6-phosphate + H+ | cytoplasm | 2.7.1.1 | Klebsiella_oxytoca_JKo3__.RAST.CDS.50 or Klebsiella_oxytoca_JKo3__.RAST.CDS.4275 | -
PFK_2: Phosphofructokinase | ATP + D-Tagatose 6-phosphate => ADP + H+ + D-Tagatose 1,6-biphosphate | cytoplasm | 2.7.1.11 | (Klebsiella_oxytoca_JKo3__.RAST.CDS.4034 and unknown gene) or Klebsiella_oxytoca_JKo3__.RAST.CDS.84 or Klebsiella_oxytoca_JKo3__.RAST.CDS.44 | -

Genes: Klebsiella_oxytoca_JKo3__.RAST.CDS.3999, Klebsiella_oxytoca_JKo3__.RAST.CDS.4907, Klebsiella_oxytoca_JKo3__.RAST.CDS.4359, Klebsiella_oxytoca_JKo3__.RAST.CDS.3250, Klebsiella_oxytoca_JKo3__.RAST.CDS.1778, Klebsiella_oxytoca_JKo3__.RAST.CDS.506, Klebsiella_oxytoca_JKo3__.RAST.CDS.505, Klebsiella_oxytoca_JKo3__.RAST.CDS.1426, Klebsiella_oxytoca_JKo3__.RAST.CDS.4567, Klebsiella_oxytoca_JKo3__.RAST.CDS.328, Klebsiella_oxytoca_JKo3__.RAST.CDS.1987, Klebsiella_oxytoca_JKo3__.RAST.CDS.3027, Klebsiella_oxytoca_JKo3__.RAST.CDS.5795, Klebsiella_oxytoca_JKo3__.RAST.CDS.3435, Klebsiella_oxytoca_JKo3__.RAST.CDS.5512, Klebsiella_oxytoca_JKo3__.RAST.CDS.542, Klebsiella_oxytoca_JKo3__.RAST.CDS.2739, Klebsiella_oxytoca_JKo3__.RAST.CDS.477, Klebsiella_oxytoca_JKo3__.RAST.CDS.4505, Klebsiella_oxytoca_JKo3__.RAST.CDS.4674, Klebsiella_oxytoca_JKo3__.RAST.CDS.4932, Klebsiella_oxytoca_JKo3__.RAST.CDS.3947, Klebsiella_oxytoca_JKo3__.RAST.CDS.5693, Klebsiella_oxytoca_JKo3__.RAST.CDS.473, Klebsiella_oxytoca_JKo3__.RAST.CDS.4034, Klebsiella_oxytoca_JKo3__.RAST.CDS.2104, Klebsiella_oxytoca_JKo3__.RAST.CDS.268, Klebsiella_oxytoca_JKo3__.RAST.CDS.1692, Klebsiella_oxytoca_JKo3__.RAST.CDS.2619, Klebsiella_oxytoca_JKo3__.RAST.CDS.2260, Klebsiella_oxytoca_JKo3__.RAST.CDS.2564, Klebsiella_oxytoca_JKo3__.RAST.CDS.5407, Klebsiella_oxytoca_JKo3__.RAST.CDS.4275, Klebsiella_oxytoca_JKo3__.RAST.CDS.50, Klebsiella_oxytoca_JKo3__.RAST.CDS.5612, Klebsiella_oxytoca_JKo3__.RAST.CDS.3023, Klebsiella_oxytoca_JKo3__.RAST.CDS.883, Klebsiella_oxytoca_JKo3__.RAST.CDS.2816, Klebsiella_oxytoca_JKo3__.RAST.CDS.884, Klebsiella_oxytoca_JKo3__.RAST.CDS.2815, Klebsiella_oxytoca_JKo3__.RAST.CDS.3420, Klebsiella_oxytoca_JKo3__.RAST.CDS.84, Klebsiella_oxytoca_JKo3__.RAST.CDS.44, Klebsiella_oxytoca_JKo3__.RAST.CDS.4933, Klebsiella_oxytoca_JKo3__.RAST.CDS.1691, Klebsiella_oxytoca_JKo3__.RAST.CDS.600, Klebsiella_oxytoca_JKo3__.RAST.CDS.2576, Klebsiella_oxytoca_JKo3__.RAST.CDS.742, Klebsiella_oxytoca_JKo3__.RAST.CDS.5619, Klebsiella_oxytoca_JKo3__.RAST.CDS.1623, Klebsiella_oxytoca_JKo3__.RAST.CDS.3400, Klebsiella_oxytoca_JKo3__.RAST.CDS.3609, Klebsiella_oxytoca_JKo3__.RAST.CDS.3379, Klebsiella_oxytoca_JKo3__.RAST.CDS.4277, Klebsiella_oxytoca_JKo3__.RAST.CDS.535, Klebsiella_oxytoca_JKo3__.RAST.CDS.5697